L-phenylalanine degradation in Ceratobasidium theobromae

Class: Amino-acid degradation. Proteins placed by automatic annotation (unreviewed entries).

Other members. Genes: CTheo_7625 (A0A5N5QC36)
